Reactions with no subsystem in unclassified Clostridiales Family XIII. Incertae Sedis (metagenomic species pangenome msp_0793) (part 2 of 2)
Subsystem of Gut microbiome atlas model msp_0793, a genome-scale metabolic model of unclassified Clostridiales Family XIII. Incertae Sedis (metagenomic species pangenome msp_0793). It holds 409 reactions.

reaction | equation | compartment | EC | gene rule | PMID
Undecaprenyl-diphospho-N-acetylmuramoyl-(N-acetylglucosamine)- | ATP + NH3 + Undecaprenyl-diphospho-N-acetylmuramoyl--N-acetylglucosamine-L-ala-D-glu-meso-2-6-diaminopimeloyl-D-ala-D-ala => ADP + Phosphate + H+ + Undecaprenyl-diphospho-N-acetylmuramoyl-(N-acetylglucosamine)-L-alanyl-D-glutaminyl-meso-2,6-diaminopimeloyl-D-alanyl-D-alanine | cytosol | 6.3.1.2 | - | -
L-Alanyl-tRNA:UDP-N-acetylmuramoyl-L-alanyl-D-glutamyl-L-lysyl-D- | Undecaprenyl-diphospho-N-acetylmuramoyl-(N-acetylglucosamine)-L-alanyl-D-glutaminyl-meso-2,6-diaminopimeloyl-D-alanyl-D-alanine + 5 Glycyl-tRNA(Gly) => 5 H+ + Undecaprenyl-diphospho-N-acetylmuramoyl-(N-acetylglucosamine)-L- alanyl-D-glutaminyl-meso-2,6-diaminopimeloyl-(glycyl)5-D-alanyl-D- alanine + 5 tRNA(Gly) | cytosol | 2.3.2.10 | - | -
L-Alanyl-tRNA:UDP-N-acetylmuramoyl-L-alanyl-D-glutamyl-L-lysyl-D- | 4 H+ + Undecaprenyl-diphospho-N-acetylmuramoyl-(N-acetylglucosamine)-L- alanyl-D-isoglutaminyl-L-lysyl-(glycyl)5-D-alanyl-D-alanine + 5 tRNA(Gly) => Undecaprenyl-diphospho-N-acetylmuramoyl-(N-acetylglucosamine)-L-alanyl-D-isoglutaminyl-L-lysyl-D-alanyl-D-alanine + 5 Glycyl-tRNA(Gly) | cytosol | 2.3.2.10 | - | -
L-Alanyl-tRNA:UDP-N-acetylmuramoyl-L-alanyl-D-glutamyl-L-lysyl-D- | Undecaprenyl-diphospho-N-acetylmuramoyl-(N-acetylglucosamine)-L-alanyl-D-glutaminyl-L-lysyl-D-alanyl-D-alanine + 5 Glycyl-tRNA(Gly) => 5 H+ + Undecaprenyl-diphospho-N-acetylmuramoyl-(N-acetylglucosamine)-L- alanyl-D-glutaminyl-L-lysyl-(glycyl)5-D-alanyl-D-alanine + 5 tRNA(Gly) | cytosol | 2.3.2.10 | - | -
Gal-beta1->3GalNAc-beta1->4Gal-beta1->4Glc-beta1->1'Cer | H2O + GA1 => Galactose + GA2 | cytosol | 3.2.1.23 | - | -
beta-D-Galactosyl-1,4-beta-D-glucosylceramide | H2O + GA2 => N-Acetyl-D-chondrosamine + LacCer | cytosol | 3.2.1.52 | - | -
Acylneuraminyl hydrolase | H2O + GQ1 => Neu5Ac + GT1b | cytosol | 3.2.1.18 | - | -
rxn03467 | H2O + GT1b => Neu5Ac + GD1b | cytosol | 3.2.1.18 | - | -
rxn03548 | trans-3-Chloro-2-propene-1-ol => 2 H+ + 3-Chloroallyl aldehyde | cytosol | 1.1.1.1 | - | -
ADPglucose:sn-glycerol-3-phosphate 2-beta-D-glucosyltransferase | H2O + 3-Chloroallyl aldehyde => 3 H+ + cis-3-Chloroacrylic acid | cytosol | 1.2.1.3 | - | -
rxn03549 | cis-3-Chloro-2-propene-1-ol => 2 H+ + 3-Chloroallyl aldehyde | cytosol | 1.1.1.1 | - | -
2-Hydroxy-5-methyl-cis,cis-muconic semialdehyde formylhydrolase | H2O + 2-Hydroxy-5-methyl-cis,cis-muconic semialdehyde => Formate + H+ + 2-Oxohex-trans-4-enoate | cytosol | 3.7.1.9 | - | -
trans-hexaprenyltranstransferase | Isopentenyldiphosphate + all-trans-Hexaprenyl diphosphate => PPi + all-trans-Heptaprenyl diphosphate | cytosol | 2.5.1.30 | - | -
S-adenosyl-L-methionine:(E)-prop-1-ene-1,2,3-tricarboxylate | S-Adenosyl-L-methionine + trans-Aconitate => S-Adenosyl-homocysteine + (E)-3-(Methoxycarbonyl)pent-2-enedioate | cytosol | 2.1.1.144 | - | -
di-trans,poly-cis-decaprenyl-diphosphate:isopentenyl-diphosphate | Isopentenyldiphosphate + all trans Decaprenyl diphosphate => PPi + Bactoprenyl diphosphate | cytosol | 2.5.1.31 | - | -
murein polymerizing transglycosylase 2 (three linked units) | Undecaprenyl-diphospho-N-acetylmuramoyl--N-acetylglucosamine-L-ala-D-glu-meso-2-6-diaminopimeloyl-D-ala-D-ala + two linked disacharide pentapeptide murein units (uncrosslinked, middle of chain) <=> Bactoprenyl diphosphate + three linked disacharide pentapeptide murein units (uncrosslinked, middle of chain) | cytosol | - | - | -
murein crosslinking transpeptidase 1A:(A2pm->D-ala) (periplasm) | three linked disacharide pentapeptide murein units (uncrosslinked, middle of chain) <=> 2 D-Alanine + three disacharide linked murein units (pentapeptide crosslinked tetrapeptide (A2pm->D-ala) tetrapeptide corsslinked tetrapeptide (A2pm->D-ala)) (middle of chain) | cytosol | - | - | -
murein D,D-carboxypeptidase (murein5px4p) (periplasm) | H2O + two disacharide linked murein units, pentapeptide crosslinked tetrapeptide (A2pm->D-ala) (middle of chain) <=> D-Alanine + two disacharide linked murein units, tetrapeptide corsslinked tetrapeptide (A2pm->D-ala) (middle of chain) | cytosol | 3.4.16.4 | - | -
murein D,D-carboxypeptidase (murein5px4px4p) (periplasm) | H2O + three disacharide linked murein units (pentapeptide crosslinked tetrapeptide (A2pm->D-ala) tetrapeptide corsslinked tetrapeptide (A2pm->D-ala)) (middle of chain) <=> D-Alanine + three disacharide linked murein units (tetrapeptide crosslinked tetrapeptide (A2pm->D-ala) & tetrapeptide corsslinked tetrapeptide (A2pm->D-ala)) (middle of chain) | cytosol | 3.4.16.4 | - | -
murein D,D-carboxypeptidase (murein5p5p) (periplasm) | H2O + two linked disacharide pentapeptide murein units (uncrosslinked, middle of chain) <=> D-Alanine + two linked disacharide pentapeptide and tetrapeptide murein units (uncrosslinked, middle of chain) | cytosol | 3.4.16.4 | - | -
murein D,D-carboxypeptidase (murein5p4p) (periplasm) | H2O + two linked disacharide pentapeptide and tetrapeptide murein units (uncrosslinked, middle of chain) <=> D-Alanine + two linked disacharide tetrapeptide murein units (uncrosslinked, middle of chain) | cytosol | 3.4.16.4 | - | -
murein D,D-carboxypeptidase (murein5p3p) (periplasm) | H2O + two linked disacharide pentapeptide and tripeptide murein units (uncrosslinked, middle of chain) <=> D-Alanine + two linked disacharide tetrapeptide and tripeptide murein units (uncrosslinked, middle of chain) | cytosol | 3.4.16.4 | - | -
murein L,D-carboxypeptidase (murein4p4p) (periplasm) | H2O + two linked disacharide tetrapeptide murein units (uncrosslinked, middle of chain) <=> D-Alanine + two linked disacharide tetrapeptide and tripeptide murein units (uncrosslinked, middle of chain) | cytosol | 3.4.17.13 | - | -
murein L,D-carboxypeptidase (murein4p3p) (periplasm) | H2O + two linked disacharide tetrapeptide and tripeptide murein units (uncrosslinked, middle of chain) <=> D-Alanine + two linked disacharide tripeptide murein units (uncrosslinked, middle of chain) | cytosol | 3.4.17.13 | - | -
D-alanine-poly(phosphoribitol) ligase | 45 ATP + 45 D-Alanine + Prenol-45n teichoic acid => 45 PPi + 45 AMP + Prenol-45n teichoic acid-alanine substituted | cytosol | 6.1.1.13 | - | -
Teichoic acid (D-alanine substituted) export | Prenol-45n teichoic acid-alanine substituted + Peptidoglycan polymer (n-1 subunits) => Undecaprenylphosphate + glycerol teichoic acid (n=45), linked, D-ala substituted | cytosol | 3.6.3.40 | - | -
UDPMurAc(oyl-L-Ala-D-gamma-Glu-L-Lys-D-Ala-D-Ala):undecaprenyl- | Undecaprenylphosphate + UDP-N-acetylmuramoyl-L-alanyl-D-glutamyl-L-lysyl-D-alanyl-D-alanine <=> UMP + N-acetylmuramoyl-L-alanyl-D-glutamyl-L-lysyl-D-alanyl-D-alanine-diphosphoundecaprenol | cytosol | 2.7.8.13 | - | -
UDP-N-acetylglucosamine-N-acetylmuramyl-(pentapeptide)pyrophosphoryl-undecaprenol N-acetylglucosamine transferase | UDP-N-acetylglucosamine + N-acetylmuramoyl-L-alanyl-D-glutamyl-L-lysyl-D-alanyl-D-alanine-diphosphoundecaprenol <=> UDP + Undecaprenyl-diphospho-N-acetylmuramoyl-(N-acetylglucosamine)-L-alanyl-D-glutamyl-L-lysyl-D-alanyl-D-alanine | cytosol | 2.4.1.227 | - | -
Undecaprenyl-diphospho-N-acetylmuramoyl-(N-acetylglucosamine)- | ATP + NH3 + Undecaprenyl-diphospho-N-acetylmuramoyl-(N-acetylglucosamine)-L-alanyl-D-glutamyl-L-lysyl-D-alanyl-D-alanine => ADP + Phosphate + H+ + Undecaprenyl-diphospho-N-acetylmuramoyl-(N-acetylglucosamine)-L-alanyl-D-glutaminyl-L-lysyl-D-alanyl-D-alanine | cytosol | 6.3.1.2 | - | -
murein D,D-endopeptidase (murein5px4p) (periplasm) | H2O + two disacharide linked murein units, pentapeptide crosslinked tetrapeptide (A2pm->D-ala) (middle of chain) <=> two linked disacharide pentapeptide and tetrapeptide murein units (uncrosslinked, middle of chain) | cytosol | - | - | -
5'-ribonucleotide phosphohydrolase | H2O + 5'-Ribonucleotide => Phosphate + H+ + Ribonucleoside | cytosol | 3.1.3.5 | - | -
FACOAL140(ISO) | ATP + CoA + H+ + fa1 => PPi + AMP + fa1coa | cytosol | 6.2.1.3 | - | -
FACOAL150(anteiso) | ATP + CoA + H+ + fa4 => PPi + AMP + fa4coa | cytosol | 6.2.1.3 | - | -
FACOAL150(ISO) | ATP + CoA + H+ + fa3 => PPi + AMP + fa3coa | cytosol | 6.2.1.3 | - | -
FACOAL160(ISO) | ATP + CoA + H+ + fa6 => PPi + AMP + fa6coa | cytosol | 6.2.1.3 | - | -
FACOAL170(anteiso) | ATP + CoA + H+ + fa12 => PPi + AMP + fa12coa | cytosol | 6.2.1.3 | - | -
FACOAL170(ISO) | ATP + CoA + H+ + fa11 => PPi + AMP + fa11coa | cytosol | 6.2.1.3 | - | -
Chloride:hydrogen-peroxide oxidoreductase | H2O2 + 2 Cl- + 2 RH <=> 2 H2O + 2 RCl | cytosol | 1.11.1.10 | - | -
chloride:hydrogen-peroxide oxidoreductase | H2O2 + Cl- + RH <=> 2 H2O + RCl | cytosol | 1.11.1.10 | - | -
rxn05778 | NADH + NH3 + 2-Oxo acid => H2O + NAD + alpha-Amino acid | cytosol | 1.4.1.1, 1.4.1.2, 1.4.1.3, 1.4.1.4, 1.4.1.5, 1.4.1.7, 1.4.1.8, 1.4.1.9, 1.4.1.10, 1.4.1.12, 1.4.1.15, 1.4.1.19, 1.4.1.20 | - | -
rxn05779 | NADPH + NH3 + 2-Oxo acid => H2O + NADP + alpha-Amino acid | cytosol | 1.4.1.1, 1.4.1.2, 1.4.1.3, 1.4.1.4, 1.4.1.5, 1.4.1.7, 1.4.1.8, 1.4.1.9, 1.4.1.10, 1.4.1.12, 1.4.1.15, 1.4.1.19, 1.4.1.20 | - | -
Aldehyde:NAD+ oxidoreductase | H2O + NAD + RCHO => NADH + Carboxylic acid + 2 H+ | cytosol | 1.2.1.3 | - | -
Secondary_alcohol:NAD+ oxidoreductase | NADH + H+ + Ketone => NAD + Secondary alcohol | cytosol | 1.1.1.1 | - | -
primary_alcohol:NADP+ oxidoreductase | NADPH + H+ + RCHO => NADP + 1-Alcohol | cytosol | 1.1.1.2, 1.1.1.71 | - | -
Orthophosphoric-monoester phosphohydrolase (alkaline optimum) | H2O + Phosphate monoester => Phosphate + Alcohol + H+ | cytosol | 3.1.3.1, 3.1.3.2 | - | -
L-Histidinal:NAD+ oxidoreductase | 2 NADH + H+ + L-Histidine => H2O + 2 NAD + L-Histidinal | cytosol | 1.1.1.23 | - | -
2-Lysophosphatidylcholine acylhydrolase | 2 H2O + Lecithin => 2 Carboxylic acid + 2 H+ + Glycerophosphocholine | cytosol | 3.1.1.5 | - | -
triacylglycerol acylhydrolase | H2O + Triglyceride => Carboxylic acid + H+ + 1,2-Diacyl-sn-glycerol | cytosol | 3.1.1.3, 3.1.1.34, 3.1.1.79 | - | -
1,2-Diacyl-sn-glycerol acylhydrolase | H2O + 1,2-Diacyl-sn-glycerol => Carboxylic acid + H+ + 2-Glyceride | cytosol | 3.1.1.3 | - | -
acyl-[acyl-carrier-protein]:NAD+ oxidoreductase | NADH + H+ + trans-2,3-Dehydroacyl-[acyl-carrier protein] => NAD + Acyl-[acyl-carrier protein] | cytosol | 1.3.1.9 | - | -
NADH:ubiquinone oxidoreductase | NADH + H+ + Q => NAD + QH2 | cytosol | 1.6.5.3 | - | -
Protein-tyrosine-phosphate phosphohydrolase | H2O + Protein tyrosine phosphate => Phosphate + H+ + Protein tyrosine | cytosol | 3.1.3.48 | - | -
Protein glutamine amidohydrolase | H2O + Protein glutamine => NH3 + Protein glutamate | cytosol | 3.5.1.44 | - | -
S-Adenosyl-L-methionine:protein-L-glutamate O-methyltransferase | S-Adenosyl-L-methionine + Protein glutamate => S-Adenosyl-homocysteine + Protein glutamate methyl ester | cytosol | 2.1.1.80 | - | -
Protein-L-glutamate-O4-methyl-ester acylhydrolase | H2O + Protein glutamate methyl ester <=> H+ + Methanol + Protein glutamate | cytosol | 3.1.1.61 | - | -
rxn06285 | S-Adenosyl-L-methionine + DNA adenine => S-Adenosyl-homocysteine + H+ + DNA 6-methylaminopurine | cytosol | 2.1.1.72 | - | -
tRNA-uridine uracilmutase | tRNA uridine => tRNA pseudouridine | cytosol | 5.4.99.12 | - | -
(3R)-3-Hydroxyacyl-CoA hydro-lyase | (R)-3-Hydroxyacyl-CoA <=> H2O + cis-2,3-Dehydroacyl-CoA | cytosol | 4.2.1.17 | - | -
rxn06394 | H2O + GM3 => Neu5Ac + LacCer | cytosol | 3.2.1.18 | - | -
Diphthine:ammonia ligase (ADP-forming) | ATP + NH3 + Diphthine => ADP + Phosphate + H+ + Diphthamide | cytosol | 6.3.2.22 | - | -
tRNA-guanine:queuine tRNA-ribosyltransferase | Base Q + tRNA guanine => H+ + Guanine + tRNA queuine | cytosol | 2.4.2.29 | - | -
Monocarboxylic acid amide amidohydrolase | H2O + Monocarboxylic acid amide => NH3 + Carboxylic acid | cytosol | 3.5.1.4 | - | -
S-(2-Hydroxyacyl)glutathione hydrolase | H2O + S-(2-Hydroxyacyl)glutathione => GSH + 2-Hydroxy carboxylate | cytosol | 3.1.2.6 | - | -
arsenate reductase | 2 GSH + 2 H+ + Arsenate <=> H2O + Oxidized glutathione + Arsenite | cytosol | 1.20.4.1 | - | -
(5-Glutamyl)-peptide:amino-acid 5-glutamyltransferase | H+ + Amino acid + (5-L-Glutamyl)-peptide <=> Peptide + 5-L-Glutamyl amino acid | cytosol | 2.3.2.2 | - | -
(5-Glutamyl)-peptide:amino-acid 5-glutamyltransferase | H+ + Se-Methylselenocysteine + (5-L-Glutamyl)-peptide <=> 5-L-Glutamyl-Se-methylselenocysteine + Peptide | cytosol | 2.3.2.2 | - | -
Aminoacyl-tRNA aminoacylhydrolase | H2O + N-Substituted aminoacyl-tRNA => H+ + tRNA + N-Substituted amino acid | cytosol | 3.1.1.29 | - | -
Biotin:apo-[acetyl-CoA:carbondioxide ligase (ADP-forming)] ligase | ATP + H+ + BIOT + Apo-[acetyl-CoA carboxylase] => PPi + AMP + Holo-[acetyl-CoA carboxylase] | cytosol | 6.3.4.15 | - | -
rxn06760 | H2O + GD1a => Neu5Ac + GM1 | cytosol | 3.2.1.18 | - | -
D-Galactosyl-N-acetyl-D-galactosaminyl-(N-acetylneuraminyl)-D- | H2O + GM1 => Galactose + GM2 | cytosol | 3.2.1.23 | - | -
rxn06752 | H2O + GM2 => Neu5Ac + GA2 | cytosol | 3.2.1.18 | - | -
Formate acetyltransferase-glycine | S-Adenosyl-L-methionine + Dihydroflavodoxin + [Formate C-acetyltransferase]-glycine <=> L-Methionine + 5'-Deoxyadenosine + Flavodoxin semiquinone + [Formate C-acetyltransferase]-glycin-2-yl radical | cytosol | 1.97.1.4 | - | -
rxn06889 | cis-3-Chloro-2-propene-1-ol => 2 H+ + cis-3-Chloroallyl aldehyde | cytosol | 1.1.1.1 | - | -
rubredoxin:superoxide oxidoreductase | 2 H+ + O2- + Reduced rubredoxin <=> H2O2 + Oxidized rubredoxin | cytosol | 1.15.1.2 | - | -
rxn07056 | H2O + Amide => NH3 + Carboxylic acid | cytosol | 3.5.1.1, 3.5.1.2, 3.5.1.3, 3.5.1.4, 3.5.1.5, 3.5.1.6, 3.5.1.12, 3.5.1.19, 3.5.1.20, 3.5.1.29, 3.5.1.30, 3.5.1.35, 3.5.1.38, 3.5.1.42, 3.5.1.43, 3.5.1.44 | - | -
rxn07059 | NH3 + Amide => H2O + H+ + Amidines | cytosol | 3.5.3.5, 3.5.3.6, 3.5.3.9, 3.5.3.12, 3.5.3.13 | - | -
NADH:quinone oxidoreductase | NADH + H+ + Chinone => NAD + Quinol | cytosol | 1.6.5.2 | - | -
3-oxoacyl-[acyl-carrier-protein] reductase (n-C12:1) | NADPH + H+ + 3-oxo-cis-dodec-5-enoyl-[acyl-carrier protein] => NADP + (R)-3-hydroxy-cis-dodec-5-enoyl-[acyl-carrier protein] | cytosol | 1.1.1.100 | - | -
3-oxoacyl-[acyl-carrier-protein] reductase (n-C14:1) | NADPH + H+ + 3-oxo-cis-myristol-7-eoyl-[acyl-carrier protein] => NADP + (R)-3-hydroxy-cis-myristol-7-eoyl-[acyl-carrier protein] | cytosol | 1.1.1.100 | - | -
3-oxoacyl-[acyl-carrier-protein] reductase (n-C16:1) | NADPH + H+ + 3-oxo-cis-palm-9-eoyl-[acyl-carrier protein] => NADP + (R)-3-hydroxy-cis-palm-9-eoyl-[acyl-carrier protein] | cytosol | 1.1.1.100 | - | -
3-oxoacyl-[acyl-carrier-protein] reductase (n-C18:0) | NADPH + H+ + 3-Oxooctadecanoyl-[acyl-carrier protein] => NADP + R-3-Hydroxyoctadecanoyl-acyl-carrierprotein- | cytosol | 1.1.1.100 | - | -
3-oxoacyl-[acyl-carrier-protein] reductase (n-C18:1) | NADPH + H+ + 3-oxo-cis-vacc-11-enoyl-[acyl-carrier protein] => NADP + (R)-3-hydroxy-cis-vacc-11-enoyl-[acyl-carrier protein] | cytosol | 1.1.1.100 | - | -
3-oxoacyl-[acyl-carrier-protein] reductase (n-C4:0) | NADPH + H+ + Acetoacetyl-ACP => NADP + (R)-3-Hydroxyacyl-[acyl-carrier protein] | cytosol | 1.1.1.100 | - | -
diacylglycerol kinase (n-C12:0) | ATP + 1,2-Diacyl-sn-glycerol didodecanoyl => ADP + 1,2-didodecanoyl-sn-glycerol 3-phosphate | cytosol | 2.7.1.107 | - | -
diacylglycerol kinase (n-C14:0) | ATP + 1,2-Diacyl-sn-glycerol ditetradecanoyl => ADP + 1,2-ditetradecanoyl-sn-glycerol 3-phosphate | cytosol | 2.7.1.107 | - | -
diacylglycerol kinase (n-C14:1) | ATP + 1,2-Diacyl-sn-glycerol ditetradec-7-enoyl => ADP + 1,2-ditetradec-7-enoyl-sn-glycerol 3-phosphate | cytosol | 2.7.1.107 | - | -
diacylglycerol kinase (n-C16:0) | ATP + 1,2-Diacyl-sn-glycerol dihexadecanoyl => ADP + 1,2-dihexadecanoyl-sn-glycerol 3-phosphate | cytosol | 2.7.1.107 | - | -
diacylglycerol kinase (n-C16:1) | ATP + 1,2-Diacyl-sn-glycerol dihexadec-9-enoyl => ADP + 1,2-dihexadec-9-enoyl-sn-glycerol 3-phosphate | cytosol | 2.7.1.107 | - | -
diacylglycerol kinase (n-C18:0) | ATP + 1,2-Diacyl-sn-glycerol dioctadecanoyl => ADP + 1,2-dioctadecanoyl-sn-glycerol 3-phosphate | cytosol | 2.7.1.107 | - | -
diacylglycerol kinase (n-C18:1) | ATP + 1,2-Diacyl-sn-glycerol dioctadec-11-enoyl => ADP + 1,2-dioctadec-11-enoyl-sn-glycerol 3-phosphate | cytosol | 2.7.1.107 | - | -
enoyl-[acyl-carrier-protein] reductase (NADH) (n-C12:1) | NADH + H+ + trans-3-cis-5-dodecenoyl-[acyl-carrier protein] => NAD + cis-dodec-5-enoyl-[acyl-carrier protein] | cytosol | 1.3.1.9 | - | -
enoyl-[acyl-carrier-protein] reductase (NADH) (n-C14:1) | NADH + H+ + trans-3-cis-7-myristoleoyl-[acyl-carrier protein] => NAD + Tetradecenoyl-ACP | cytosol | 1.3.1.9 | - | -
enoyl-[acyl-carrier-protein] reductase (NADH) (n-C16:1) | NADH + H+ + trans-3-cis-9-palmitoleoyl-[acyl-carrier protein] => NAD + Hexadecenoyl-ACP | cytosol | 1.3.1.9 | - | -
enoyl-[acyl-carrier-protein] reductase (NADH) (n-C18:0) | NADH + H+ + trans-octadec-2-enoyl-[acyl-carrier protein] => NAD + Octadecanoyl-ACP | cytosol | 1.3.1.9 | - | -
enoyl-[acyl-carrier-protein] reductase (NADH) (n-C18:1) | NADH + H+ + trans-3-cis-11-vacceoyl-[acyl-carrier protein] => NAD + Octadecenoyl-ACP | cytosol | 1.3.1.9 | - | -
3-hydroxyacyl-CoA dehydratase (3-hydroxyoctadecanoyl-CoA) | H2O + (2E)-Octadecenoyl-CoA => (S)-3-Hydroxyoctadecanoyl-CoA | cytosol | 4.2.1.17 | - | -
fatty-acid-CoA ligase (decanoate transport via vectoral Co-A coupling) | ATP + CoA + H+ + Decanoate => PPi + AMP + Decanoyl-CoA | cytosol | 6.2.1.3 | - | -
fatty-acid-CoA ligase (hexanoate transport via vectoral Co-A coupling) | ATP + CoA + H+ + Hexanoate => PPi + AMP + Hexanoyl-CoA | cytosol | 6.2.1.3 | - | -
fatty-acid-CoA ligase (octanoate transport via vectoral Co-A coupling) | ATP + CoA + H+ + octanoate => PPi + AMP + Octanoyl-CoA | cytosol | 6.2.1.3 | - | -
Glycerophosphodiester phosphodiesterase (Glycerophosphoserine) | H2O + Glycerophosphoserine => L-Serine + Glycerol-3-phosphate | cytosol | 3.1.4.46 | - | -
Lysophospholipase L1 (2-acylglycerophosphoethanolamine, n-C12:0) (periplasm) | H2O + 1-Acyl-sn-glycero-3-phosphoethanolamine dodecanoyl => H+ + Glycerophosphoethanolamine + ddca | cytosol | 3.1.1.5 | - | -
Lysophospholipase L1 (2-acylglycerophosphoethanolamine, n-C14:0) (periplasm) | H2O + 1-Acyl-sn-glycero-3-phosphoethanolamine tetradecanoyl => H+ + Glycerophosphoethanolamine + Myristic acid | cytosol | 3.1.1.5 | - | -
Lysophospholipase L1 (2-acylglycerophosphoethanolamine, n-C14:1) (periplasm) | H2O + 1-Acyl-sn-glycero-3-phosphoethanolamine tetradec-7-enoyl => H+ + Glycerophosphoethanolamine + tetradecenoate | cytosol | 3.1.1.5 | - | -
Lysophospholipase L1 (2-acylglycerophosphoethanolamine, n-C16:0) (periplasm) | H2O + 1-Acyl-sn-glycero-3-phosphoethanolamine hexadecanoyl => H+ + Palmitate + Glycerophosphoethanolamine | cytosol | 3.1.1.5 | - | -
Lysophospholipase L1 (2-acylglycerophosphoethanolamine, n-C16:1) (periplasm) | H2O + 1-Acyl-sn-glycero-3-phosphoethanolamine hexadec-9-enoyl => H+ + Glycerophosphoethanolamine + hexadecenoate | cytosol | 3.1.1.5 | - | -
Lysophospholipase L1 (2-acylglycerophosphoethanolamine, n-C18:0) (periplasm) | H2O + H+ + L-2-Lysophosphatidylethanolamine => Glycerophosphoethanolamine + ocdca | cytosol | 3.1.1.5 | - | -
Lysophospholipase L1 (2-acylglycerophosphoethanolamine, n-C18:1) (periplasm) | H2O + L-2-Lysophosphatidylethanolamine => H+ + Glycerophosphoethanolamine + octadecenoate | cytosol | 3.1.1.5 | - | -
Lysophospholipase L1 (2-acylglycerophosphoglycerol, n-C12:0) (periplasm) | H2O + 1-Acyl-sn-glycero-3-phosphoglycerol dodecanoyl => H+ + ddca + Glycerophosphoglycerol | cytosol | 3.1.1.5 | - | -
Glycerophosphodiester phosphodiesterase (Glycerophosphoglycerol) | H2O + Glycerophosphoglycerol => Glycerol-3-phosphate + Glycerol | cytosol | 3.1.4.46 | - | -
Lysophospholipase L1 (2-acylglycerophosphoglycerol, n-C14:0) (periplasm) | H2O + 1-Acyl-sn-glycero-3-phosphoglycerol tetradecanoyl => H+ + Glycerophosphoglycerol + Myristic acid | cytosol | 3.1.1.5 | - | -
Lysophospholipase L1 (2-acylglycerophosphoglycerol, n-C14:1) (periplasm) | H2O + 1-Acyl-sn-glycero-3-phosphoglycerol tetradec-7-enoyl => H+ + Glycerophosphoglycerol + tetradecenoate | cytosol | 3.1.1.5 | - | -
Lysophospholipase L1 (2-acylglycerophosphoglycerol, n-C16:0) (periplasm) | H2O + 1-Acyl-sn-glycero-3-phosphoglycerol hexadecanoyl => H+ + Palmitate + Glycerophosphoglycerol | cytosol | 3.1.1.5 | - | -
Lysophospholipase L1 (2-acylglycerophosphoglycerol, n-C16:1) (periplasm) | H2O + 1-Acyl-sn-glycero-3-phosphoglycerol hexadec-9-enoyl => H+ + Glycerophosphoglycerol + hexadecenoate | cytosol | 3.1.1.5 | - | -
Lysophospholipase L1 (2-acylglycerophosphoglycerol, n-C18:0) (periplasm) | H2O + 1-Acyl-sn-glycero-3-phosphoglycerol octadecanoyl => H+ + ocdca + Glycerophosphoglycerol | cytosol | 3.1.1.5 | - | -
Lysophospholipase L1 (2-acylglycerophosphoglycerol, n-C18:1) (periplasm) | H2O + 1-Acyl-sn-glycero-3-phosphoglycerol octadec-11-enoyl => H+ + Glycerophosphoglycerol + octadecenoate | cytosol | 3.1.1.5 | - | -
Lysophospholipase L2 (2-acylglycerophosphotidate, n-C12:0) | H2O + 2-dodecanoyl-sn-glycerol 3-phosphate => H+ + Glycerol-3-phosphate + ddca | cytosol | 3.1.1.5 | - | -
Lysophospholipase L2 (2-acylglycerophosphotidate, n-C14:0) | H2O + 2-tetradecanoyl-sn-glycerol 3-phosphate => H+ + Glycerol-3-phosphate + Myristic acid | cytosol | 3.1.1.5 | - | -
Lysophospholipase L2 (2-acylglycerophosphotidate, n-C14:1) | H2O + 2-tetradec-7-enoyl-sn-glycerol 3-phosphate => H+ + Glycerol-3-phosphate + tetradecenoate | cytosol | 3.1.1.5 | - | -
Lysophospholipase L2 (2-acylglycerophosphotidate, n-C16:0) | H2O + 2-hexadecanoyl-sn-glycerol 3-phosphate => H+ + Glycerol-3-phosphate + Palmitate | cytosol | 3.1.1.5 | - | -
Lysophospholipase L2 (2-acylglycerophosphotidate, n-C16:1) | H2O + 2-hexadec-9-enoyl-sn-glycerol 3-phosphate => H+ + Glycerol-3-phosphate + hexadecenoate | cytosol | 3.1.1.5 | - | -
Lysophospholipase L2 (2-acylglycerophosphotidate, n-C18:0) | H2O + 2-octadecanoyl-sn-glycerol 3-phosphate => H+ + Glycerol-3-phosphate + ocdca | cytosol | 3.1.1.5 | - | -
Lysophospholipase L2 (2-acylglycerophosphotidate, n-C18:1) | H2O + 2-octadec-11-enoyl-sn-glycerol 3-phosphate => H+ + Glycerol-3-phosphate + octadecenoate | cytosol | 3.1.1.5 | - | -
Lysophospholipase L2 (2-acylglycerophosphoethanolamine, n-C12:0) | H2O + 2-Acyl-sn-glycero-3-phosphoethanolamine dodecanoyl => H+ + Glycerophosphoethanolamine + ddca | cytosol | 3.1.1.5 | - | -
Lysophospholipase L2 (2-acylglycerophosphoethanolamine, n-C14:0) | H2O + 2-Acyl-sn-glycero-3-phosphoethanolamine tetradecanoyl => H+ + Glycerophosphoethanolamine + Myristic acid | cytosol | 3.1.1.5 | - | -
Lysophospholipase L2 (2-acylglycerophosphoethanolamine, n-C14:1) | H2O + 2-Acyl-sn-glycero-3-phosphoethanolamine tetradec-7-enoyl => H+ + Glycerophosphoethanolamine + tetradecenoate | cytosol | 3.1.1.5 | - | -
Lysophospholipase L2 (2-acylglycerophosphoethanolamine, n-C16:0) | H2O + 2-Acyl-sn-glycero-3-phosphoethanolamine (n-C16:0) => H+ + Palmitate + Glycerophosphoethanolamine | cytosol | 3.1.1.5 | - | -
Lysophospholipase L2 (2-acylglycerophosphoethanolamine, n-C16:1) | H2O + 2-Acyl-sn-glycero-3-phosphoethanolamine hexadec-9-enoyl => H+ + Glycerophosphoethanolamine + hexadecenoate | cytosol | 3.1.1.5 | - | -
Lysophospholipase L2 (2-acylglycerophosphoethanolamine, n-C18:0) | H2O + 2-Acyl-sn-glycero-3-phosphoethanolamine (n-C18:0) => H+ + Glycerophosphoethanolamine + ocdca | cytosol | 3.1.1.5 | - | -
Lysophospholipase L2 (2-acylglycerophosphoethanolamine, n-C18:1) | H2O + 2-Acyl-sn-glycero-3-phosphoethanolamine octadec-11-enoyl => H+ + Glycerophosphoethanolamine + octadecenoate | cytosol | 3.1.1.5 | - | -
Lysophospholipase L2 (2-acylglycerophosphoglycerol, n-C12:0) | H2O + 2-Acyl-sn-glycero-3-phosphoglycerol dodecanoyl => H+ + ddca + Glycerophosphoglycerol | cytosol | 3.1.1.5 | - | -
Lysophospholipase L2 (2-acylglycerophosphoglycerol, n-C14:0) | H2O + 2-Acyl-sn-glycero-3-phosphoglycerol tetradecanoyl => H+ + Glycerophosphoglycerol + Myristic acid | cytosol | 3.1.1.5 | - | -
Lysophospholipase L2 (2-acylglycerophosphoglycerol, n-C14:1) | H2O + 2-Acyl-sn-glycero-3-phosphoglycerol tetradec-7-enoyl => H+ + Glycerophosphoglycerol + tetradecenoate | cytosol | 3.1.1.5 | - | -
Lysophospholipase L2 (2-acylglycerophosphoglycerol, n-C16:0) | H2O + 2-Acyl-sn-glycero-3-phosphoglycerol hexadecanoyl => H+ + Palmitate + Glycerophosphoglycerol | cytosol | 3.1.1.5 | - | -
Lysophospholipase L2 (2-acylglycerophosphoglycerol, n-C16:1) | H2O + 2-Acyl-sn-glycero-3-phosphoglycerol hexadec-9-enoyl => H+ + Glycerophosphoglycerol + hexadecenoate | cytosol | 3.1.1.5 | - | -
Lysophospholipase L2 (2-acylglycerophosphoglycerol, n-C18:0) | H2O + 2-Acyl-sn-glycero-3-phosphoglycerol octadecanoyl => H+ + ocdca + Glycerophosphoglycerol | cytosol | 3.1.1.5 | - | -
Lysophospholipase L2 (2-acylglycerophosphoglycerol, n-C18:1) | H2O + 2-Acyl-sn-glycero-3-phosphoglycerol octadec-11-enoyl => H+ + Glycerophosphoglycerol + octadecenoate | cytosol | 3.1.1.5 | - | -
Lysyl-tRNA synthetase | ATP + L-Lysine + H+ + tRNA(Lys) => PPi + AMP + L-Lysine-tRNA (Lys) | cytosol | 6.1.1.6 | - | -
murein L,D-carboxypeptidase (murein5px4p) (periplasm) | H2O + two disacharide linked murein units, pentapeptide crosslinked tetrapeptide (A2pm->D-ala) (middle of chain) <=> Ala-Ala + two disacharide linked murein units, tripeptide crosslinked tetrapeptide (A2pm->D-ala) (middle of chain) | cytosol | 3.4.17.13 | - | -
murein L,D-carboxypeptidase (murein5p5p) (periplasm) | H2O + two linked disacharide pentapeptide murein units (uncrosslinked, middle of chain) <=> Ala-Ala + two linked disacharide pentapeptide and tripeptide murein units (uncrosslinked, middle of chain) | cytosol | 3.4.17.13 | - | -
murein L,D-carboxypeptidase (murein5px3p) (periplasm) | H2O + two disacharide linked murein units, pentapeptide corsslinked tripeptide (A2pm->A2pm) (middle of chain) <=> Ala-Ala + two disacharide linked murein units, tripeptide crosslinked tripeptide (A2pm->A2pm) (middle of chain) | cytosol | 3.4.17.13 | - | -
5'-nucleotidase (dIMP) | H2O + dIMP => Phosphate + H+ + Deoxyinosine | cytosol | 3.1.3.5 | - | -
Nucleoside triphosphate tripolyhydrolase | H2O + GTP => H+ + Guanosine + Triphosphate | cytosol | 3.1.5.1 | - | -
polyphosphate kinase | ATP + Phosphate + H+ <=> ADP + PPi | cytosol | 2.7.4.1 | - | -
glycogen synthase (UDPGlc) | UDP-glucose + glycogen(n-1) <=> UDP + Glycogen | cytosol | 2.4.1.11 | - | -
glutamate-5-semialdehyde dehydrogenase | NADH + L-Glutamyl 5-phosphate <=> NAD + Phosphate + L-Glutamate5-semialdehyde | cytosol | 1.2.1.41 | - | -
fatty-acid--CoA ligase (n-C26:0), peroxisomal | ATP + CoA + H+ + hexacosanoate => PPi + AMP + Hexacosanoyl-CoA | cytosol | 6.2.1.3 | - | -
fatty-acid--CoA ligase (n-C24:0), peroxisomal | ATP + CoA + H+ + tetracosanoate => PPi + AMP + Lignoceroyl-CoA | cytosol | 6.2.1.3 | - | -
fatty-acid--CoA ligase (octadecynoate) | ATP + CoA + H+ + octadecynoate => PPi + AMP + Octadecynoyl-CoA | cytosol | 6.2.1.3 | - | -
3-hydroxyacyl-CoA dehydratase (3-hydroxyhexacosyl-CoA), peroxisomal | H2O + trans-Hexacos-2-enoyl-CoA <=> (S)-3-Hydroxyhexacosyl-CoA | cytosol | 4.2.1.17 | - | -
mevalonate kinase (gtp) | GTP + Mevalonic acid => GDP + 5-phosphomevalonate | cytosol | 2.7.1.36 | - | -
4-amino-5-hydroxymethyl-2-methylpyrimidine synthetase | AIR => Phosphate + Glycolaldehyde + Toxopyrimidine | cytosol | - | - | -
cytosine 5-methyltransferase | S-Adenosyl-L-methionine + Cytosine => S-Adenosyl-homocysteine + H+ + 5-Methylcytosine | cytosol | 2.1.1.37 | - | -
dihydroxy-acid dehydratase (2,3-dihydroxy-3-methylpentanoate) | 2,3-Dihydroxy-3-methylvalerate => H2O + (R)-2-Oxo-3-methylpentanoate | cytosol | 4.2.1.9 | - | -
xylan 1,4-beta-xylosidase | H2O + 1,4-beta-D-Xylan <=> Xylose | cytosol | 3.2.1.37 | - | -
fatty-acid--CoA ligase (Iso-C16:1) | ATP + CoA + Fatty acid (Iso-C16:1) => PPi + AMP + Iso-C16:1 CoA | cytosol | 6.2.1.3 | - | -
fatty-acid--CoA ligase (anteiso-C17:1) | ATP + CoA + Fatty acid (Anteiso-C17:1) => PPi + AMP + Anteiso-C17:1 CoA | cytosol | 6.2.1.3 | - | -
fatty-acid--CoA ligase (Iso-C17:1) | ATP + CoA + Fatty acid (Iso-C17:1) => PPi + AMP + Iso-C17:1 CoA | cytosol | 6.2.1.3 | - | -
dCMP deaminase (CMP) | H2O + CMP + H+ => NH3 + UMP | cytosol | 3.5.4.12 | - | -
NAD kinase (GTP) | NAD + GTP => NADP + GDP | cytosol | 2.7.1.23 | - | -
NAD kinase (dGTP) | NAD + dGTP => NADP + dGDP | cytosol | 2.7.1.23 | - | -
NAD kinase (dTTP) | NAD + TTP => NADP + dTDP | cytosol | 2.7.1.23 | - | -
cob(I)alamin adenosyltransferase | H2O + ATP + Cbl <=> Phosphate + PPi + Calomide | cytosol | 2.5.1.17 | - | -
CDP-glycerol:poly(glycerophosphate) glycerophosphotransferase | 45 CDPglycerol + N-Acetyl-beta-D-mannosaminyl-1,4-N-acetyl-D- glucosaminyldiphosphoundecaprenol => 45 CMP + Prenol-45n teichoic acid | cytosol | 2.7.8.12 | - | -
Teichoic acid (unsubstituted) export | Prenol-45n teichoic acid + Peptidoglycan polymer (n-1 subunits) => Undecaprenylphosphate + glycerol teichoic acid (n=45), linked, unsubstituted | cytosol | 3.6.3.40 | - | -
isoheptadecanoyl-Diacylglycerol kinase | ATP + 1,2-Diisoheptadecanoyl-sn-glycerol => ADP + 1,2-diisoheptadecanoyl-sn-glycerol 3-phosphate | cytosol | 2.7.1.107 | - | -
anteisoheptadecanoyl-Diacylglycerol kinase | ATP + 1,2-Dianteisoheptadecanoyl-sn-glycerol => ADP + 1,2-dianteisoheptadecanoyl-sn-glycerol 3-phosphate | cytosol | 2.7.1.107 | - | -
isotetradecanoyl-Diacylglycerol kinase | ATP + 1,2-Diisotetradecanoyl-sn-glycerol => ADP + 1,2-diisotetradecanoyl-sn-glycerol 3-phosphate | cytosol | 2.7.1.107 | - | -
isopentadecanoyl-Diacylglycerol kinase | ATP + 1,2-Diisopentadecanoyl-sn-glycerol => ADP + 1,2-diisopentadecanoyl-sn-glycerol 3-phosphate | cytosol | 2.7.1.107 | - | -
anteisopentadecanoyl-Diacylglycerol kinase | ATP + 1,2-Dianteisopentadecanoyl-sn-glycerol => ADP + 1,2-dianteisopentadecanoyl-sn-glycerol 3-phosphate | cytosol | 2.7.1.107 | - | -
isohexadecanoyl-Diacylglycerol kinase | ATP + 1,2-Diisohexadecanoyl-sn-glycerol => ADP + 1,2-diisohexadecanoyl-sn-glycerol 3-phosphate | cytosol | 2.7.1.107 | - | -
palmitoyl-lipoteichoic acid synthesis (n=24), linked, unsubstituted | 24 CDPglycerol + Diglucosyl-1,2 dipalmitoylglycerol => 24 CMP + Palmitoyllipoteichoic acid (n=24), linked, unsubstituted | cytosol | 2.7.8.12 | - | -
myristoyl-lipoteichoic acid synthesis (n=24), linked, unsubstituted | 24 CDPglycerol + Diglucosyl-1,2 dimyristoylglycerol => 24 CMP + Myristoyllipoteichoic acid (n=24), linked, unsubstituted | cytosol | 2.7.8.12 | - | -
stearoyl-lipoteichoic acid synthesis (n=24), linked, unsubstituted | 24 CDPglycerol + Diglucosyl-1,2 distearoylglycerol => 24 CMP + Stearoyllipoteichoic acid (n=24), linked, unsubstituted | cytosol | 2.7.8.12 | - | -
isoheptadecanoyl-lipoteichoic acid synthesis (n=24), linked, unsubstituted | 24 CDPglycerol + Diglucosyl-1,2 diisoheptadecanoylglycerol => 24 CMP + Isoheptadecanoyllipoteichoic acid (n=24), linked, unsubstituted | cytosol | 2.7.8.12 | - | -
anteisoheptadecanoyl-lipoteichoic acid synthesis (n=24), linked, unsubstituted | 24 CDPglycerol + Diglucosyl-1,2 dianteisoheptadecanoylglycerol => 24 CMP + Anteisoheptadecanoyllipoteichoic acid (n=24), linked, unsubstituted | cytosol | 2.7.8.12 | - | -
isotetradecanoyl-lipoteichoic acid synthesis (n=24), linked, unsubstituted | 24 CDPglycerol + Diglucosyl-1,2 diisotetradecanoylglycerol => 24 CMP + Isotetradecanoyllipoteichoic acid (n=24), linked, unsubstituted | cytosol | 2.7.8.12 | - | -
isopentadecanoyl-lipoteichoic acid synthesis (n=24), linked, unsubstituted | 24 CDPglycerol + Diglucosyl-1,2 diisopentadecanoylglycerol => 24 CMP + Isopentadecanoyllipoteichoic acid (n=24), linked, unsubstituted | cytosol | 2.7.8.12 | - | -
anteisopentadecanoyl-lipoteichoic acid synthesis (n=24), linked, unsubstituted | 24 CDPglycerol + Diglucosyl-1,2 dianteisopentadecanoylglycerol => 24 CMP + Anteisopentadecanoyllipoteichoic acid (n=24), linked, unsubstituted | cytosol | 2.7.8.12 | - | -
isohexadecanoyl-lipoteichoic acid synthesis (n=24), linked, unsubstituted | 24 CDPglycerol + Diglucosyl-1,2 diisohexadecanoylglycerol => 24 CMP + Isohexadecanoyllipoteichoic acid (n=24), linked, unsubstituted | cytosol | 2.7.8.12 | - | -
fatty-acid--CoA ligase (Iso-C14:0) | ATP + CoA + H+ + fa1 => PPi + AMP + Iso-C14:0 CoA | cytosol | 6.2.1.3 | - | -
fatty-acid--CoA ligase (anteiso-C15:0) | ATP + CoA + H+ + fa4 => PPi + AMP + Anteiso-C15:0 CoA | cytosol | 6.2.1.3 | - | -
fatty-acid--CoA ligase (Iso-C15:0) | ATP + CoA + H+ + fa3 => PPi + AMP + Iso-C15:0 CoA | cytosol | 6.2.1.3 | - | -
fatty-acid--CoA ligase (Iso-C16:0) | ATP + CoA + H+ + fa6 => PPi + AMP + Iso-C16:0 CoA | cytosol | 6.2.1.3 | - | -
fatty-acid--CoA ligase (anteiso-C17:0) | ATP + CoA + H+ + fa12 => PPi + AMP + Anteiso-C17:0 CoA | cytosol | 6.2.1.3 | - | -
fatty-acid--CoA ligase (Iso-C17:0) | ATP + CoA + H+ + fa11 => PPi + AMP + Iso-C17:0 CoA | cytosol | 6.2.1.3 | - | -
3-dehydroquinate dehydratase | 5-Dehydroquinate => H2O + 5-Dehydroshikimate | cytosol | - | - | -
Shikimate:NADP+ 5-oxidoreductase | NADPH + H+ + 5-Dehydroshikimate => NADP + Shikimate | cytosol | 1.1.1.25 | - | -
S-Adenosyl-L-methionine:tRNA (uracil-5-)-methyltransferase | S-Adenosyl-L-methionine + tRNA uridine => S-Adenosyl-homocysteine + H+ + tRNA containing thymine | cytosol | 2.1.1.35 | - | -
S-Adenosyl-L-methionine:tRNA (guanine-N1-)-methyltransferase | S-Adenosyl-L-methionine + tRNA guanine => S-Adenosyl-homocysteine + H+ + tRNA containing N1-methylguanine | cytosol | 2.1.1.31 | - | -
S-Adenosyl-L-methionine:tRNA (guanine-N7-)-methyltransferase | S-Adenosyl-L-methionine + tRNA guanine => S-Adenosyl-homocysteine + tRNA containing N7-methylguanine | cytosol | 2.1.1.33 | - | -
rxn11599 | H2O + Penicillin G => H+ + Benzylpenicilloic acid | cytosol | 3.5.2.6 | - | -
S-Adenosyl-L-methionine:tRNA (uracil-5-)-methyltransferase | S-Adenosyl-L-methionine + tRNA UpsiC => S-Adenosyl-homocysteine + H+ + tRNA TpsiC | cytosol | 2.1.1.35 | - | -
ferrochelatase | Fe2+ + Protoporphyrin <=> Heme + 2 H+ | cytosol | - | - | -
adenine phosphoribosyltransferase | PPi + AICAR <=> PRPP + C04051 | cytosol | 2.4.2.7 | - | -
3-Hydroxybutyryl-CoA-hydratase | H2O + Crotonyl-CoA <=> 3-Hydroxybutyryl-CoA | cytosol | - | - | -
3-Hydroxybutyryl-CoA-reductase | NAD + 3-Hydroxybutyryl-CoA <=> NADH + H+ + Acetoacetyl-CoA | cytosol | - | - | -
ferredoxin-NADP reductase | NADP + H+ + ferrodoxin (reduced form 4:2) <=> NADPH + ferrodoxin (oxidized form 4:2) | cytosol | 1.18.1.2 | - | -
proline oxidase | L-Proline + Ubiquinone-8 => H+ + 1-Pyrroline-5-carboxylate + Ubiquinol-8 | cytosol | 1.5.1.2 | - | -
Spermidine dehydrogenase | 4-Aminobutanal + 1,3-Propanediamine + FADH2 => H2O + FAD + Spermidine | cytosol | - | - | -
Peptidoglycan subunit synthesis | 2 Undecaprenyl-diphospho-N-acetylmuramoyl--N-acetylglucosamine-L-ala-D-glu-meso-2-6-diaminopimeloyl-D-ala-D-ala => 2 H+ + 2 Bactoprenyl diphosphate + two linked disacharide pentapeptide murein units (uncrosslinked, middle of chain) | cytosol | - | - | -
[enzyme]-S-sulfanylcysteine:tRNA-uridine sulfurtransferase(ATP-hydrolysing) | ATP + tRNA uridine + C15812 <=> PPi + AMP + C15811 + tRNA containing s2U | cytosol | 2.8.1.4 | - | -